Aminoacyl-tRNA synthetases in Haloquadratum walsbyi C23 DSM 16854 C23

Genome GCF_000237865.1 (Euryarchaeota); 21 of 26 orthologous groups present.

- AlaS, Alanyl-tRNA synthetase (COG0013; EC 6.1.1.7): HQRW_RS10120 (WP_014556511.1, 412 aa), HQRW_RS13890 (WP_014557086.1, 923 aa)
- AsnS, Aspartyl/asparaginyl-tRNA synthetase (COG0017; EC 6.1.1.22): HQRW_RS01415 (WP_014555166.1, 434 aa)
- ArgS, Arginyl-tRNA synthetase (COG0018; EC 6.1.1.19): HQRW_RS12535 (WP_014556890.1, 596 aa)
- CysS, Cysteinyl-tRNA synthetase (COG0215; EC 6.1.1.16): HQRW_RS03600 (WP_014555500.1, 497 aa)
- GatA, Asp-tRNAAsn/Glu-tRNAGln amidotransferase A subunit or related amidase (COG0154; EC 6.3.5.7): HQRW_RS03780 (WP_014555525.1, 469 aa)
- GatB, Asp-tRNAAsn/Glu-tRNAGln amidotransferase B subunit (COG0064): HQRW_RS01395 (WP_014555164.1, 496 aa)
- GatC, Asp-tRNAAsn/Glu-tRNAGln amidotransferase C subunit (COG0721): HQRW_RS03785 (WP_014555526.1, 92 aa)
- GRS1, Glycyl-tRNA synthetase (COG0423; EC 6.1.1.14): HQRW_RS14070 (WP_014557117.1, 602 aa)
- HisS, Histidyl-tRNA synthetase (COG0124; EC 6.1.1.21): HQRW_RS00655 (WP_014555041.1, 434 aa)
- IleS, Isoleucyl-tRNA synthetase (COG0060; EC 6.1.1.5): HQRW_RS08910 (WP_014556328.1, 1061 aa)
- LeuS, Leucyl-tRNA synthetase (COG0495; EC 6.1.1.4): HQRW_RS06960 (WP_014556032.1, 907 aa)
- LysS, Lysyl-tRNA synthetase (class I) (COG1384; EC 6.1.1.6): HQRW_RS00605 (WP_014555035.1, 555 aa)
- MetG, Methionyl-tRNA synthetase (COG0143; EC 6.1.1.10): HQRW_RS03170 (WP_231852470.1, 749 aa)
- PheS, Phenylalanyl-tRNA synthetase alpha subunit (COG0016; EC 6.1.1.20): HQRW_RS00285 (WP_014554988.1, 520 aa)
- PheT, Phenylalanyl-tRNA synthetase beta subunit (COG0072; EC 6.1.1.20): HQRW_RS00290 (WP_014554989.1, 629 aa)
- ProS, Prolyl-tRNA synthetase (COG0442; EC 6.1.1.15): HQRW_RS03915 (WP_014555544.1, 512 aa)
- SerS, Seryl-tRNA synthetase (COG0172; EC 6.1.1.11): HQRW_RS11960 (WP_014556793.1, 460 aa)
- TrpS, Tryptophanyl-tRNA synthetase (COG0180; EC 6.1.1.2): HQRW_RS00280 (WP_014554987.1, 608 aa)
- TyrS, Tyrosyl-tRNA synthetase (COG0162; EC 6.1.1.1): HQRW_RS13150 (WP_014556977.1, 333 aa)
- ThrS, Threonyl-tRNA synthetase (COG0441; EC 6.1.1.3): HQRW_RS08420 (WP_014556249.1, 642 aa)
- ValS, Valyl-tRNA synthetase (COG0525; EC 6.1.1.9): HQRW_RS00295 (WP_014554990.1, 930 aa)
Not found in this genome: AspS (COG0173), GlyS (COG0751), GlyQ (COG0752), LysU (COG1190), SepRS (COG2024)
